Protein homeostasis > ubiquitin-proteasome system > ubiquitin-fold protein conjugation > Cullin-based ubiquitylation complexes > CUL4-DDB1 E3 ubiquitin ligase complexes > substrate adaptor activities > COP1-SPA substrate adaptor subcomplex > regulator component SPA
Gossypium hirsutum, MapMan bin assignment (PLAZA 5.0)

Identifier: 19.2.2.8.3.4.4.2
Parent bin: Protein homeostasis > ubiquitin-proteasome system > ubiquitin-fold protein conjugation > Cullin-based ubiquitylation complexes > CUL4-DDB1 E3 ubiquitin ligase complexes > substrate adaptor activities > COP1-SPA substrate adaptor subcomplex

Genes assigned to this bin (4):
- Gohir.A12G234800
- Gohir.D11G100100
- Gohir.D12G235900
- Gohir.A11G095100
